Phase 4 - resting membrane potential

Organism: Drosophila melanogaster
Source: Reactome R-DME-5576886; GO: cardiac conduction (GO:0061337)

Inferred computationally, by protein orthology, from the curated human pathway; names of forms and residue numbers follow that pathway's proteins.

Parent pathway: Cardiac conduction

Evidence (PubMed): 21357845, 19808464

Steps (the source gives no order):

(1) KCNK dimers transport K+ from cytosol to extracellular region
K+ [cytosol] => K+ [extracellular region]
Catalyst: KCNK dimers [plasma membrane], potassium channel activity
Where:
  KCNK dimers = any of KCNK15 dimer, TASK 1 homomer, KCNK10 dimer, TRESK homodimer, KCNK2 dimer, KCNK9 dimer
  KCNK15 dimer = complex of 2 Task7(1-330)
  TASK 1 homomer = complex of 2 Homologues of KCNK3
  Homologues of KCNK3 = any of Task6(1-394), Task7(1-394)
  KCNK10 dimer = complex of 2 Homologues of KCNK10
  Homologues of KCNK10 = any of KCNK10, KCNK10 (CG42594), sand(1-538), KCNK10 (CG1688), Ork1(1-538), KCNK10 (CG10864), KCNK10 (CG43155), galene(1-538), KCNK10 (CG34396)
  TRESK homodimer = complex of 2 Homologues of KCNK18
  Homologues of KCNK18 = any of KCNK18, KCNK18 (CG42594), sand(1-384), KCNK18 (CG1688), Ork1(1-384), KCNK18 (CG10864), KCNK18 (CG43155), galene(1-384), KCNK18 (CG34396)
  KCNK2 dimer = complex of 2 galene(1-426)
  KCNK9 dimer = complex of 2 Homologues of KCNK9
  Homologues of KCNK9 = any of Task6(1-374), Task7(1-374)
Evidence (PubMed): 20393194, 16382106, 17652773

(2) Activation of classical Kir channels
K+ [extracellular region] => K+ [cytosol]
Catalyst: KCNJ tetramer [plasma membrane], inward rectifier potassium channel activity
Where:
  KCNJ tetramer = complex of 4 KCNJs
  KCNJs = any of Homologues of KCNJ2, Homologues of KCNJ4, Irk1(1-433), Homologues of KCNJ14
  Homologues of KCNJ2 = any of Irk1(1-427), Irk2(1-427), Irk3(1-427)
  Homologues of KCNJ4 = any of Irk1(1-445), Irk2(1-445), Irk3(1-445)
  Homologues of KCNJ14 = any of Irk1(1-436), Irk2(1-436), Irk3(1-436)
Evidence (PubMed): 15795311

Participating genes (14): A0A6H2EDG1, CG10864, CG1688, CG34396, CG42594, CG43155, Irk1, Irk2, Irk3, Ork1, Task6, Task7, galene, sand